One subsystem of EMBL GEMs Thermobifida halotolerans YIM 90462, a genome-scale metabolic model of Thermobifida halotolerans YIM 90462: 18 reactions and 19 genes.
The model file names no subsystems; reactions are grouped by the subsystem or pathway that their identifiers have in BiGG, VMH, KEGG or MetaCyc, so a group may be only a fragment of its pathway.

1. 3-hydroxyisobutyryl-CoA hydrolase, EC 3.1.2.4
   H2O + (S)-3-Hydroxyisobutyryl-CoA => Coenzyme A + H+ + 3-Hydroxy-2-methylpropanoate  (cytosol)
   Genes: WP_068690424.1

2. 3-hydroxyisobutyrate dehydrogenase, EC 1.1.1.35
   Nicotinamide adenine dinucleotide + 3-Hydroxy-2-methylpropanoate => H+ + Nicotinamide adenine dinucleotide - reduced + (S)-Methylmalonate semialdehyde  (cytosol)

3. Acetolactate synthase, EC 2.2.1.6
   H+ + 2 Pyruvate => (S)-2-Acetolactate + CO2  (cytosol)
   Genes: WP_068691714.1 or (WP_068687566.1 and WP_068687616.1) or (WP_068687615.1 and WP_068687616.1) or (WP_068687616.1 and WP_068691912.1)

4. Ketol-acid reductoisomerase (2,3-dihydroxy-3-methylbutanoate), EC 1.1.1.86
   (R)-2,3-Dihydroxy-3-methylbutanoate + Nicotinamide adenine dinucleotide phosphate <=> (S)-2-Acetolactate + H+ + Nicotinamide adenine dinucleotide phosphate - reduced  (cytosol)
   Genes: WP_068687617.1

5. Acyl CoA dehydrogenase  isobutyryl CoA, EC 1.3.99.2
   O2 + 2 Isobutyryl-CoA => 2 H2O + 2 2-Methylprop-2-enoyl-CoA  (cytosol)
   Genes: WP_068691944.1 or WP_068692572.1

6. Dihydroxy-acid dehydratase (2,3-dihydroxy-3-methylbutanoate), EC 4.2.1.9
   (R)-2,3-Dihydroxy-3-methylbutanoate => 3-Methyl-2-oxobutanoate + H2O  (cytosol)
   Genes: WP_084012441.1

7. 2-isopropylmalate synthase, EC 2.3.3.13
   3-Methyl-2-oxobutanoate + Acetyl-CoA + H2O => 3-Carboxy-3-hydroxy-4-methylpentanoate + Coenzyme A + H+  (cytosol)
   Genes: WP_068687621.1 or WP_068687849.1 or WP_084012645.1

8. 2-isopropylmalate hydratase, EC 4.2.1.33
   2-Isopropylmaleate + H2O <=> 3-Carboxy-3-hydroxy-4-methylpentanoate  (cytosol)
   Genes: WP_068687630.1 and WP_068687631.1

9. Valine transaminase, EC 2.6.1.6
   2-Oxoglutarate + L-Valine <=> 3-Methyl-2-oxobutanoate + L-Glutamate  (cytosol)
   Genes: WP_068687620.1 or WP_068688952.1

10. Isoleucine transaminase, EC 2.6.1.42
   2-Oxoglutarate + L-Isoleucine <=> (S)-3-Methyl-2-oxopentanoate + L-Glutamate  (cytosol)
   Genes: WP_068687620.1 or WP_068688952.1

11. Leucine transaminase, EC 2.6.1.67
   2-Oxoglutarate + L-Leucine <=> 4-Methyl-2-oxopentanoate + L-Glutamate  (cytosol)
   Genes: WP_068687620.1 or WP_068688952.1

12. 3-isopropylmalate dehydrogenase, EC 1.1.1.85
   3-Carboxy-2-hydroxy-4-methylpentanoate + Nicotinamide adenine dinucleotide => 3-Carboxy-4-methyl-2-oxopentanoate + H+ + Nicotinamide adenine dinucleotide - reduced  (cytosol)
   Genes: WP_068687619.1

13. 2-Oxo-4-methyl-3-carboxypentanoate decarboxylation, EC 1.1.1.85
   3-Carboxy-4-methyl-2-oxopentanoate + H+ => 4-Methyl-2-oxopentanoate + CO2  (cytosol)
   Genes: none (spontaneous)

14. 3-isopropylmalate dehydratase, EC 4.2.1.33
   3-Carboxy-2-hydroxy-4-methylpentanoate <=> 2-Isopropylmaleate + H2O  (cytosol)
   Genes: WP_068687630.1 and WP_068687631.1

15. L-threonine deaminase, EC 4.3.1.19
   L-Threonine => 2-Oxobutanoate + Ammonium  (cytosol)
   Genes: WP_068690913.1

16. 2-aceto-2-hydroxybutanoate synthase, EC 2.2.1.6
   2-Oxobutanoate + H+ + Pyruvate => (S)-2-Aceto-2-hydroxybutanoate + CO2  (cytosol)

17. Ketol-acid reductoisomerase (2-Acetolactate), EC 1.1.1.86
   (S)-2-Aceto-2-hydroxybutanoate + H+ + Nicotinamide adenine dinucleotide phosphate - reduced <=> (R)-2,3-Dihydroxy-3-methylpentanoate + Nicotinamide adenine dinucleotide phosphate  (cytosol)
   Genes: WP_068687617.1

18. Dihydroxy-acid dehydratase (2,3-dihydroxy-3-methylpentanoate), EC 4.2.1.9
   (R)-2,3-Dihydroxy-3-methylpentanoate => (S)-3-Methyl-2-oxopentanoate + H2O  (cytosol)
   Genes: WP_084012441.1

Subsystem: Valine, leucine, and isoleucine metabolism